Organism: Solanum pennellii
Source: PlantRegMap (part 2 of 2)
Method: promoter scan with the factor's binding motif, no further support

Genes with the motif in their promoter, continued:
Sopen06g004890, Sopen06g004920, Sopen06g005050, Sopen06g005260, Sopen06g005380, Sopen06g005470, Sopen06g005540, Sopen06g005830, Sopen06g006320, Sopen06g006360, Sopen06g006840, Sopen06g007150, Sopen06g007170, Sopen06g007520, Sopen06g007590, Sopen06g008290, Sopen06g008300, Sopen06g008660, Sopen06g008700, Sopen06g009260, Sopen06g009310, Sopen06g009420, Sopen06g009560, Sopen06g009700, Sopen06g009840,
Sopen06g009880, Sopen06g010040, Sopen06g010090, Sopen06g010180, Sopen06g010220, Sopen06g010310, Sopen06g010320, Sopen06g010410, Sopen06g010630, Sopen06g011030, Sopen06g011530, Sopen06g011710, Sopen06g011970, Sopen06g012190, Sopen06g012390, Sopen06g012770, Sopen06g012790, Sopen06g012840, Sopen06g012930, Sopen06g012950, Sopen06g012960, Sopen06g013210, Sopen06g013430, Sopen06g013600, Sopen06g013810,
Sopen06g013970, Sopen06g014100, Sopen06g014170, Sopen06g014340, Sopen06g014670, Sopen06g014810, Sopen06g015030, Sopen06g015040, Sopen06g015210, Sopen06g015220, Sopen06g015230, Sopen06g015280, Sopen06g016490, Sopen06g016970, Sopen06g017040, Sopen06g017050, Sopen06g017400, Sopen06g017580, Sopen06g017700, Sopen06g017880, Sopen06g017890, Sopen06g018100, Sopen06g018330, Sopen06g018800, Sopen06g019300,
Sopen06g019490, Sopen06g019570, Sopen06g019650, Sopen06g020020, Sopen06g020380, Sopen06g020610, Sopen06g020900, Sopen06g020940, Sopen06g021200, Sopen06g021390, Sopen06g021640, Sopen06g021720, Sopen06g022160, Sopen06g022200, Sopen06g022260, Sopen06g022270, Sopen06g022280, Sopen06g022930, Sopen06g023030, Sopen06g023150, Sopen06g023530, Sopen06g024100, Sopen06g024170, Sopen06g024550, Sopen06g024730,
Sopen06g024880, Sopen06g025250, Sopen06g025540, Sopen06g025590, Sopen06g025660, Sopen06g026300, Sopen06g026430, Sopen06g026640, Sopen06g026650, Sopen06g026670, Sopen06g026810, Sopen06g027050, Sopen06g027130, Sopen06g027310, Sopen06g028020, Sopen06g028230, Sopen06g028590, Sopen06g028630, Sopen06g028960, Sopen06g029210, Sopen06g029400, Sopen06g029660, Sopen06g030390, Sopen06g030460, Sopen06g030580,
Sopen06g030840, Sopen06g030870, Sopen06g030920, Sopen06g031040, Sopen06g031110, Sopen06g031150, Sopen06g032460, Sopen06g033010, Sopen06g033260, Sopen06g033390, Sopen06g033600, Sopen06g033760, Sopen06g033770, Sopen06g033780, Sopen06g033860, Sopen06g033870, Sopen06g033910, Sopen06g033920, Sopen06g034190, Sopen06g034230, Sopen06g034250, Sopen06g034480, Sopen06g034510, Sopen06g034690, Sopen06g035130,
Sopen06g035680, Sopen06g035870, Sopen06g035890, Sopen07g002210, Sopen07g002340, Sopen07g002890, Sopen07g003150, Sopen07g003180, Sopen07g003740, Sopen07g004070, Sopen07g004260, Sopen07g004430, Sopen07g004550, Sopen07g004570, Sopen07g004790, Sopen07g004810, Sopen07g005510, Sopen07g005670, Sopen07g005740, Sopen07g006100, Sopen07g006300, Sopen07g006590, Sopen07g006670, Sopen07g006910, Sopen07g006920,
Sopen07g006960, Sopen07g007460, Sopen07g007610, Sopen07g007700, Sopen07g007730, Sopen07g007780, Sopen07g008030, Sopen07g008150, Sopen07g008220, Sopen07g008230, Sopen07g008450, Sopen07g009010, Sopen07g009060, Sopen07g009430, Sopen07g009440, Sopen07g009520, Sopen07g009530, Sopen07g009610, Sopen07g010480, Sopen07g010690, Sopen07g010720, Sopen07g010890, Sopen07g011010, Sopen07g011340, Sopen07g011380,
Sopen07g011490, Sopen07g011560, Sopen07g011690, Sopen07g011860, Sopen07g011900, Sopen07g012020, Sopen07g012120, Sopen07g012170, Sopen07g012190, Sopen07g012500, Sopen07g012540, Sopen07g012960, Sopen07g013040, Sopen07g013310, Sopen07g013390, Sopen07g014080, Sopen07g014280, Sopen07g014490, Sopen07g014720, Sopen07g014730, Sopen07g015060, Sopen07g015090, Sopen07g015300, Sopen07g015670, Sopen07g015770,
Sopen07g016050, Sopen07g016330, Sopen07g016450, Sopen07g016770, Sopen07g016800, Sopen07g016990, Sopen07g017080, Sopen07g017200, Sopen07g017420, Sopen07g017440, Sopen07g017700, Sopen07g017920, Sopen07g017990, Sopen07g018240, Sopen07g018250, Sopen07g018270, Sopen07g018530, Sopen07g019230, Sopen07g019420, Sopen07g019840, Sopen07g020080, Sopen07g020570, Sopen07g020870, Sopen07g021220, Sopen07g021230,
Sopen07g021400, Sopen07g021440, Sopen07g021490, Sopen07g021610, Sopen07g021650, Sopen07g021810, Sopen07g021980, Sopen07g022140, Sopen07g022150, Sopen07g022160, Sopen07g022400, Sopen07g022550, Sopen07g022560, Sopen07g023350, Sopen07g023550, Sopen07g023610, Sopen07g023670, Sopen07g023700, Sopen07g023920, Sopen07g023940, Sopen07g024100, Sopen07g024170, Sopen07g024570, Sopen07g024590, Sopen07g025040,
Sopen07g025090, Sopen07g025100, Sopen07g025190, Sopen07g025330, Sopen07g026440, Sopen07g026460, Sopen07g027530, Sopen07g027660, Sopen07g027670, Sopen07g028750, Sopen07g028970, Sopen07g029150, Sopen07g029200, Sopen07g030310, Sopen07g030680, Sopen07g030880, Sopen07g031100, Sopen07g031330, Sopen07g031590, Sopen07g031660, Sopen07g031720, Sopen07g032000, Sopen07g032020, Sopen07g032030, Sopen07g032100,
Sopen07g032280, Sopen07g032380, Sopen07g032610, Sopen07g032720, Sopen07g032750, Sopen07g032810, Sopen07g032830, Sopen07g032900, Sopen07g033040, Sopen07g033340, Sopen07g033390, Sopen07g033490, Sopen07g033690, Sopen07g033800, Sopen07g033880, Sopen07g033970, Sopen07g034160, Sopen07g034220, Sopen07g034730, Sopen07g034740, Sopen08g001050, Sopen08g001210, Sopen08g001230, Sopen08g001250, Sopen08g001340,
Sopen08g001390, Sopen08g001500, Sopen08g001760, Sopen08g001900, Sopen08g002110, Sopen08g002130, Sopen08g002200, Sopen08g002620, Sopen08g002640, Sopen08g003270, Sopen08g003580, Sopen08g003690, Sopen08g003700, Sopen08g003710, Sopen08g003790, Sopen08g003810, Sopen08g003920, Sopen08g004010, Sopen08g004540, Sopen08g004550, Sopen08g004560, Sopen08g004850, Sopen08g004870, Sopen08g005020, Sopen08g005110,
Sopen08g005120, Sopen08g005840, Sopen08g006310, Sopen08g006520, Sopen08g006820, Sopen08g006920, Sopen08g007070, Sopen08g007630, Sopen08g007920, Sopen08g008230, Sopen08g008480, Sopen08g008680, Sopen08g008990, Sopen08g009140, Sopen08g009280, Sopen08g009670, Sopen08g009690, Sopen08g010040, Sopen08g011380, Sopen08g011490, Sopen08g011550, Sopen08g012040, Sopen08g012110, Sopen08g012120, Sopen08g012480,
Sopen08g012720, Sopen08g012760, Sopen08g012860, Sopen08g012920, Sopen08g012930, Sopen08g013350, Sopen08g013490, Sopen08g013550, Sopen08g013760, Sopen08g014120, Sopen08g014450, Sopen08g014530, Sopen08g014540, Sopen08g016190, Sopen08g016560, Sopen08g016690, Sopen08g016990, Sopen08g017040, Sopen08g017760, Sopen08g017790, Sopen08g018460, Sopen08g018970, Sopen08g018980, Sopen08g019530, Sopen08g019660,
Sopen08g020070, Sopen08g020080, Sopen08g020270, Sopen08g020440, Sopen08g021000, Sopen08g021130, Sopen08g021200, Sopen08g021360, Sopen08g021370, Sopen08g021390, Sopen08g021720, Sopen08g021940, Sopen08g022110, Sopen08g022480, Sopen08g022790, Sopen08g022890, Sopen08g022940, Sopen08g023160, Sopen08g024580, Sopen08g025060, Sopen08g025110, Sopen08g025240, Sopen08g025280, Sopen08g025390, Sopen08g025450,
Sopen08g025620, Sopen08g025890, Sopen08g025940, Sopen08g026040, Sopen08g026060, Sopen08g026100, Sopen08g026180, Sopen08g026270, Sopen08g026310, Sopen08g026650, Sopen08g026850, Sopen08g027010, Sopen08g027370, Sopen08g027450, Sopen08g027580, Sopen08g027610, Sopen08g027700, Sopen08g027910, Sopen08g028350, Sopen08g028640, Sopen08g028730, Sopen08g028780, Sopen08g029050, Sopen08g029150, Sopen08g029200,
Sopen08g029360, Sopen08g029520, Sopen08g029600, Sopen08g029650, Sopen08g029820, Sopen08g030040, Sopen08g030380, Sopen08g030490, Sopen08g030590, Sopen08g030610, Sopen08g030760, Sopen08g030780, Sopen08g030880, Sopen08g030890, Sopen08g031120, Sopen08g031240, Sopen08g031250, Sopen08g031300, Sopen08g031310, Sopen08g031500, Sopen09g001450, Sopen09g001520, Sopen09g001590, Sopen09g001600, Sopen09g001650,
Sopen09g001760, Sopen09g001900, Sopen09g001950, Sopen09g002080, Sopen09g002100, Sopen09g002270, Sopen09g002930, Sopen09g003300, Sopen09g003610, Sopen09g003740, Sopen09g004180, Sopen09g004410, Sopen09g004440, Sopen09g004580, Sopen09g004740, Sopen09g004770, Sopen09g004800, Sopen09g004870, Sopen09g005130, Sopen09g005190, Sopen09g005360, Sopen09g005400, Sopen09g005430, Sopen09g005550, Sopen09g006150,
Sopen09g006600, Sopen09g007080, Sopen09g007100, Sopen09g007540, Sopen09g008440, Sopen09g008460, Sopen09g008810, Sopen09g008820, Sopen09g009080, Sopen09g009400, Sopen09g009430, Sopen09g009830, Sopen09g010520, Sopen09g010690, Sopen09g010890, Sopen09g011040, Sopen09g011410, Sopen09g011440, Sopen09g011450, Sopen09g012040, Sopen09g012180, Sopen09g012660, Sopen09g012690, Sopen09g012950, Sopen09g012980,
Sopen09g013090, Sopen09g013430, Sopen09g013500, Sopen09g013550, Sopen09g014090, Sopen09g014220, Sopen09g014270, Sopen09g014290, Sopen09g014730, Sopen09g014940, Sopen09g014970, Sopen09g015050, Sopen09g015230, Sopen09g015520, Sopen09g015580, Sopen09g015690, Sopen09g016380, Sopen09g016440, Sopen09g016510, Sopen09g016820, Sopen09g016860, Sopen09g016970, Sopen09g017300, Sopen09g017480, Sopen09g017530,
Sopen09g017850, Sopen09g018060, Sopen09g018570, Sopen09g018740, Sopen09g018890, Sopen09g019010, Sopen09g019540, Sopen09g019650, Sopen09g019670, Sopen09g019870, Sopen09g020190, Sopen09g020270, Sopen09g020330, Sopen09g020370, Sopen09g020460, Sopen09g020480, Sopen09g020620, Sopen09g020860, Sopen09g021370, Sopen09g021590, Sopen09g021680, Sopen09g021690, Sopen09g021950, Sopen09g022100, Sopen09g022560,
Sopen09g022570, Sopen09g022620, Sopen09g022830, Sopen09g022950, Sopen09g023150, Sopen09g023180, Sopen09g023230, Sopen09g023340, Sopen09g023780, Sopen09g023900, Sopen09g024110, Sopen09g024250, Sopen09g024330, Sopen09g024430, Sopen09g024480, Sopen09g024490, Sopen09g024590, Sopen09g024640, Sopen09g024650, Sopen09g024670, Sopen09g024750, Sopen09g024880, Sopen09g025020, Sopen09g025420, Sopen09g025630,
Sopen09g025670, Sopen09g025830, Sopen09g025870, Sopen09g026070, Sopen09g026160, Sopen09g026230, Sopen09g026250, Sopen09g026570, Sopen09g026860, Sopen09g027020, Sopen09g027030, Sopen09g027050, Sopen09g027410, Sopen09g027580, Sopen09g028100, Sopen09g028340, Sopen09g028380, Sopen09g028780, Sopen09g028920, Sopen09g029210, Sopen09g029750, Sopen09g030020, Sopen09g030030, Sopen09g030280, Sopen09g030440,
Sopen09g030820, Sopen09g030950, Sopen09g031020, Sopen09g031960, Sopen09g031970, Sopen09g031980, Sopen09g032010, Sopen09g032240, Sopen09g032290, Sopen09g032360, Sopen09g032490, Sopen09g032640, Sopen09g032810, Sopen09g032850, Sopen09g033290, Sopen09g033490, Sopen09g033700, Sopen09g033920, Sopen09g034010, Sopen09g034130, Sopen09g034340, Sopen09g034350, Sopen09g034730, Sopen09g034920, Sopen09g034940,
Sopen09g034970, Sopen09g035260, Sopen09g035900, Sopen09g036000, Sopen09g036260, Sopen09g036270, Sopen09g036460, Sopen10g001220, Sopen10g001470, Sopen10g001480, Sopen10g001500, Sopen10g001870, Sopen10g001890, Sopen10g002040, Sopen10g002080, Sopen10g002090, Sopen10g002200, Sopen10g002240, Sopen10g002330, Sopen10g003000, Sopen10g003400, Sopen10g003430, Sopen10g003480, Sopen10g003950, Sopen10g004640,
Sopen10g005180, Sopen10g005310, Sopen10g005620, Sopen10g005680, Sopen10g005690, Sopen10g005970, Sopen10g006130, Sopen10g006180, Sopen10g006440, Sopen10g006820, Sopen10g007060, Sopen10g007180, Sopen10g007370, Sopen10g007430, Sopen10g007450, Sopen10g007570, Sopen10g007600, Sopen10g007980, Sopen10g008050, Sopen10g008360, Sopen10g008800, Sopen10g008820, Sopen10g009370, Sopen10g009380, Sopen10g009450,
Sopen10g009820, Sopen10g009960, Sopen10g010350, Sopen10g010430, Sopen10g010580, Sopen10g010660, Sopen10g010940, Sopen10g011120, Sopen10g011220, Sopen10g011380, Sopen10g012030, Sopen10g012070, Sopen10g012280, Sopen10g012290, Sopen10g012410, Sopen10g012460, Sopen10g012590, Sopen10g012920, Sopen10g013110, Sopen10g013250, Sopen10g013340, Sopen10g013970, Sopen10g014160, Sopen10g014210, Sopen10g014230,
Sopen10g014420, Sopen10g014680, Sopen10g014740, Sopen10g014780, Sopen10g014790, Sopen10g014990, Sopen10g015510, Sopen10g015520, Sopen10g015940, Sopen10g016310, Sopen10g016420, Sopen10g016560, Sopen10g016570, Sopen10g016930, Sopen10g017020, Sopen10g017370, Sopen10g017860, Sopen10g017870, Sopen10g017900, Sopen10g018190, Sopen10g018510, Sopen10g018600, Sopen10g018660, Sopen10g018880, Sopen10g019320,
Sopen10g019660, Sopen10g019820, Sopen10g020060, Sopen10g020170, Sopen10g020420, Sopen10g020500, Sopen10g020580, Sopen10g020960, Sopen10g021380, Sopen10g021420, Sopen10g021690, Sopen10g021710, Sopen10g022310, Sopen10g022320, Sopen10g022420, Sopen10g022750, Sopen10g022830, Sopen10g022880, Sopen10g023140, Sopen10g023200, Sopen10g023250, Sopen10g023550, Sopen10g023630, Sopen10g023780, Sopen10g024030,
Sopen10g024110, Sopen10g024210, Sopen10g024340, Sopen10g024350, Sopen10g024610, Sopen10g025120, Sopen10g025140, Sopen10g025260, Sopen10g025290, Sopen10g025310, Sopen10g025340, Sopen10g025350, Sopen10g025380, Sopen10g025450, Sopen10g025540, Sopen10g026000, Sopen10g026170, Sopen10g026290, Sopen10g026440, Sopen10g026650, Sopen10g026790, Sopen10g026850, Sopen10g026970, Sopen10g026990, Sopen10g027480,
Sopen10g027490, Sopen10g027570, Sopen10g027730, Sopen10g027840, Sopen10g027870, Sopen10g028270, Sopen10g028850, Sopen10g028950, Sopen10g029130, Sopen10g029270, Sopen10g029620, Sopen10g029840, Sopen10g029940, Sopen10g029960, Sopen10g030140, Sopen10g030150, Sopen10g030590, Sopen10g030630, Sopen10g030980, Sopen10g031250, Sopen10g031490, Sopen10g031730, Sopen10g031750, Sopen10g031760, Sopen10g032290,
Sopen10g032640, Sopen10g032660, Sopen10g032710, Sopen10g032740, Sopen10g032810, Sopen10g033200, Sopen10g033220, Sopen10g033440, Sopen10g033660, Sopen10g033800, Sopen10g033940, Sopen10g033980, Sopen10g034080, Sopen10g034430, Sopen10g034470, Sopen10g034480, Sopen10g034660, Sopen10g034860, Sopen10g034920, Sopen10g035070, Sopen10g035350, Sopen10g035380, Sopen11g001100, Sopen11g001110, Sopen11g001280,
Sopen11g001580, Sopen11g001860, Sopen11g002240, Sopen11g002290, Sopen11g002560, Sopen11g002610, Sopen11g002620, Sopen11g003260, Sopen11g003480, Sopen11g003490, Sopen11g003540, Sopen11g003850, Sopen11g003920, Sopen11g004250, Sopen11g004560, Sopen11g004570, Sopen11g004580, Sopen11g004610, Sopen11g004720, Sopen11g004850, Sopen11g004970, Sopen11g005090, Sopen11g005140, Sopen11g005280, Sopen11g005580,
Sopen11g005600, Sopen11g005610, Sopen11g005770, Sopen11g006210, Sopen11g006270, Sopen11g006290, Sopen11g006620, Sopen11g006710, Sopen11g006880, Sopen11g006890, Sopen11g006990, Sopen11g007460, Sopen11g007770, Sopen11g008140, Sopen11g008490, Sopen11g008600, Sopen11g008700, Sopen11g008910, Sopen11g008980, Sopen11g009000, Sopen11g009190, Sopen11g009450, Sopen11g009670, Sopen11g009800, Sopen11g009810,
Sopen11g010090, Sopen11g010210, Sopen11g010310, Sopen11g010320, Sopen11g010340, Sopen11g010400, Sopen11g010750, Sopen11g011130, Sopen11g011470, Sopen11g011670, Sopen11g012430, Sopen11g012600, Sopen11g012690, Sopen11g013060, Sopen11g013160, Sopen11g013460, Sopen11g013820, Sopen11g014040, Sopen11g014220, Sopen11g014430, Sopen11g014600, Sopen11g014890, Sopen11g015270, Sopen11g015280, Sopen11g015390,
Sopen11g015470, Sopen11g015660, Sopen11g015760, Sopen11g015910, Sopen11g016430, Sopen11g016720, Sopen11g016760, Sopen11g016770, Sopen11g017230, Sopen11g017400, Sopen11g017410, Sopen11g017970, Sopen11g018050, Sopen11g018180, Sopen11g018370, Sopen11g018460, Sopen11g018480, Sopen11g018660, Sopen11g018770, Sopen11g018990, Sopen11g019070, Sopen11g019140, Sopen11g020200, Sopen11g020750, Sopen11g021200,
Sopen11g022000, Sopen11g022320, Sopen11g022350, Sopen11g022500, Sopen11g022620, Sopen11g022660, Sopen11g022960, Sopen11g023040, Sopen11g023410, Sopen11g023710, Sopen11g023980, Sopen11g024930, Sopen11g025310, Sopen11g025550, Sopen11g025760, Sopen11g025800, Sopen11g026000, Sopen11g026210, Sopen11g026500, Sopen11g026560, Sopen11g027130, Sopen11g027170, Sopen11g027230, Sopen11g027270, Sopen11g027550,
Sopen11g027560, Sopen11g027590, Sopen11g027710, Sopen11g028060, Sopen11g028280, Sopen11g028620, Sopen11g028850, Sopen11g028860, Sopen11g028920, Sopen11g028930, Sopen11g029000, Sopen11g029050, Sopen11g029080, Sopen11g029580, Sopen11g029590, Sopen11g029620, Sopen11g029970, Sopen11g030000, Sopen11g030040, Sopen11g030410, Sopen11g030510, Sopen11g030900, Sopen12g001020, Sopen12g001180, Sopen12g001240,
Sopen12g001320, Sopen12g001390, Sopen12g002460, Sopen12g002470, Sopen12g002700, Sopen12g002830, Sopen12g002950, Sopen12g003240, Sopen12g003440, Sopen12g003710, Sopen12g004650, Sopen12g005070, Sopen12g005520, Sopen12g005770, Sopen12g005930, Sopen12g006000, Sopen12g006250, Sopen12g006350, Sopen12g006550, Sopen12g006830, Sopen12g007190, Sopen12g007690, Sopen12g007940, Sopen12g007970, Sopen12g008250,
Sopen12g008400, Sopen12g008450, Sopen12g008810, Sopen12g009100, Sopen12g009140, Sopen12g009400, Sopen12g009410, Sopen12g009510, Sopen12g009640, Sopen12g009800, Sopen12g009810, Sopen12g010060, Sopen12g010070, Sopen12g010350, Sopen12g010700, Sopen12g010810, Sopen12g011090, Sopen12g011360, Sopen12g011730, Sopen12g011760, Sopen12g012160, Sopen12g012310, Sopen12g012320, Sopen12g012330, Sopen12g012360,
Sopen12g012610, Sopen12g012750, Sopen12g013210, Sopen12g013300, Sopen12g013330, Sopen12g013460, Sopen12g013870, Sopen12g013940, Sopen12g014010, Sopen12g014220, Sopen12g014370, Sopen12g014420, Sopen12g014500, Sopen12g014630, Sopen12g014850, Sopen12g014860, Sopen12g015290, Sopen12g015400, Sopen12g015460, Sopen12g015970, Sopen12g016440, Sopen12g016740, Sopen12g017130, Sopen12g017230, Sopen12g017720,
Sopen12g017840, Sopen12g018010, Sopen12g018220, Sopen12g018760, Sopen12g018840, Sopen12g019530, Sopen12g019620, Sopen12g019950, Sopen12g020300, Sopen12g020420, Sopen12g020880, Sopen12g021050, Sopen12g021360, Sopen12g021430, Sopen12g021500, Sopen12g021820, Sopen12g022080, Sopen12g022210, Sopen12g022260, Sopen12g022350, Sopen12g023220, Sopen12g023520, Sopen12g023530, Sopen12g023830, Sopen12g023940,
Sopen12g024010, Sopen12g024250, Sopen12g024340, Sopen12g024480, Sopen12g024520, Sopen12g024540, Sopen12g024630, Sopen12g024730, Sopen12g024810, Sopen12g025480, Sopen12g026560, Sopen12g027120, Sopen12g027160, Sopen12g027600, Sopen12g027680, Sopen12g027890, Sopen12g027940, Sopen12g028280, Sopen12g028360, Sopen12g028440, Sopen12g028790, Sopen12g028910, Sopen12g029640, Sopen12g029790, Sopen12g030700,
Sopen12g031160, Sopen12g031320, Sopen12g031590, Sopen12g031820, Sopen12g031850, Sopen12g032000, Sopen12g032010, Sopen12g032020, Sopen12g032070, Sopen12g032420, Sopen12g032530, Sopen12g032850, Sopen12g033130, Sopen12g033260, Sopen12g033300, Sopen12g033320, Sopen12g033470, Sopen12g033600, Sopen12g033960, Sopen12g033990, Sopen12g034030, Sopen12g034140, Sopen12g034150, Sopen12g034350, Sopen12g034450,
Sopen12g034510, Sopen12g034590, Sopen12g034910, Sopen12g034960

Regulon: Sopen07g033090 targets
